tRNA modification in Candidatus Saccharibacteria bacterium oral taxon 488 AC001

Genome GCA_005697215.1 (Other_Bacteria); 19 of 67 orthologous groups present.

- DusA, tRNA-dihydrouridine synthase (COG0042; EC 1.3.1.91): FBF24_01855 (QCT41167.1, 379 aa)
  (1) 5,6-dihydrouridine(20) in tRNA + NADP(+) = uridine(20) in tRNA + NADPH + H(+). (2) 5,6-dihydrouridine(20) in tRNA + NAD(+) = uridine(20) in tRNA + NADH + H(+)
- MiaA, tRNA A37 N6-isopentenylltransferase MiaA (COG0324; EC 2.5.1.75): FBF24_00625 (QCT40407.1, 294 aa)
  adenosine(37) in tRNA + dimethylallyl diphosphate = N(6)-dimethylallyladenosine(37) in tRNA + diphosphate
- TsaB, tRNA A37 threonylcarbamoyladenosine modification protein TsaB (COG1214): FBF24_03785 (QCT40984.1, 124 aa)
- TsaC, tRNA A37 threonylcarbamoyladenosine synthetase subunit TsaC/SUA5/YrdC (COG0009; EC 2.7.7.87): FBF24_01980 (QCT40656.1, 201 aa)
  L-threonine + hydrogencarbonate + ATP = L-threonylcarbamoyladenylate + diphosphate + H2O
- TsaD, tRNA A37 threonylcarbamoyltransferase TsaD (COG0533; EC 2.3.1.234): FBF24_00165 (QCT40322.1, 414 aa)
  L-threonylcarbamoyladenylate + adenosine(37) in tRNA = N(6)-L-threonylcarbamoyladenosine(37) in tRNA + AMP + H(+)
- TsaE, tRNA A37 threonylcarbamoyladenosine biosynthesis protein TsaE (COG0802): FBF24_03790 (QCT40985.1, 158 aa)
- Trm11, tRNA G10 N-methylase Trm11 (COG1041; EC 2.1.1.214): FBF24_01205 (QCT40510.1, 473 aa), FBF24_02585 (QCT40764.1, 165 aa)
  guanosine(10) in tRNA + S-adenosyl-L-methionine = N(2)-methylguanosine(10) in tRNA + S-adenosyl-L-homocysteine + H(+)
- TrmB, tRNA G46 N7-methylase TrmB (COG0220; EC 2.1.1.33): FBF24_03850 (QCT40997.1, 239 aa)
  guanosine(46) in tRNA + S-adenosyl-L-methionine = N(7)-methylguanosine(46) in tRNA + S-adenosyl-L-homocysteine
- TrmD, tRNA G37 N-methylase TrmD (COG0336; EC 2.1.1.228): FBF24_02905 (QCT40825.1, 223 aa)
  guanosine(37) in tRNA + S-adenosyl-L-methionine = N(1)-methylguanosine(37) in tRNA + S-adenosyl-L-homocysteine + H(+)
- MnmA, tRNA U34 2-thiouridine synthase MnmA/TrmU, contains the PP-loop ATPase domain (COG0482; EC 2.8.1.13): FBF24_02950 (QCT40834.1, 389 aa)
  S-sulfanyl-L-cysteinyl-[protein] + uridine(34) in tRNA + AH2 + ATP = 2-thiouridine(34) in tRNA + L-cysteinyl-[protein] + A + AMP + diphosphate + H(+)
- SpoU, tRNA G18 (ribose-2'-O)-methylase SpoU (COG0566; EC 2.1.1.34): FBF24_02370 (QCT40728.1, 175 aa), FBF24_03340 (QCT41175.1, 174 aa)
  guanosine(18) in tRNA + S-adenosyl-L-methionine = 2'-O-methylguanosine(18) in tRNA + S-adenosyl-L-homocysteine + H(+)
- RluF, tRNA(Tyr)-35 pseudouridylate synthase RluF (COG1187): FBF24_01640 (QCT40593.1, 239 aa)
- Tgt, Queuine/archaeosine tRNA-ribosyltransferase (COG0343; EC 2.4.2.29): FBF24_03385 (QCT40914.1, 400 aa)
  7-aminomethyl-7-carbaguanine + guanosine(34) in tRNA = 7-aminomethyl-7-carbaguanosine(34) in tRNA + guanine
- TilS, tRNA(Ile)-lysidine synthase TilS/MesJ or tRNA-C32 2-thiocytidine synthase TtcA (COG0037; EC 6.3.4.19;EC 2.8.1.-): FBF24_04100 (QCT41043.1, 287 aa)
  cytidine(34) in tRNA(Ile2) + L-lysine + ATP = lysidine(34) in tRNA(Ile2) + AMP + diphosphate + H(+)
- Trl1, tRNA splicing ligase (COG5324): FBF24_00175 (QCT40324.1, 718 aa)
- TrmA, tRNA/tmRNA/rRNA uracil-C5-methylase, TrmA/RlmC/RlmD family (COG2265; EC 2.1.1.35;EC 2.1.1.189;EC 2.1.1.190): FBF24_01490 (QCT40565.1, 479 aa)
  uridine(54) in tRNA + S-adenosyl-L-methionine = 5-methyluridine(54) in tRNA + S-adenosyl-L-homocysteine + H(+); uridine(747) in 23S rRNA + S-adenosyl-L-methionine = 5-methyluridine(747) in 23S rRNA + S-adenosyl-L-homocysteine + H(+); uridine(1939) in 23S rRNA + S-adenosyl-L-methionine = 5-methyluridine(1939) in 23S rRNA + S-adenosyl-L-homocysteine + H(+)
- Dcm, tRNA-C38 C5-methylase DNMT2/TRDMT1 (COG0270; EC 2.1.1.204): FBF24_03470 (QCT40930.1, 351 aa)
  cytidine(38) in tRNA + S-adenosyl-L-methionine = 5-methylcytidine(38) in tRNA + S-adenosyl-L-homocysteine + H(+)
- TapT, tRNA-U47 aminocarboxypropyltransferase TapT (COG1187; EC:2.5.1.25): FBF24_01640 (QCT40593.1, 239 aa)
  a uridine in tRNA + S-adenosyl-L-methionine = a 3-[(3S)-3-amino-3-carboxypropyl]uridine in tRNA + S-methyl-5'-thioadenosine + H(+)
- TruB, tRNA-U55 pseudouridine synthase TruB (COG0130; EC 5.4.99.25): FBF24_00390 (QCT40364.1, 218 aa)
  uridine(55) in tRNA = pseudouridine(55) in tRNA
Not found in this genome: MiaB (COG0621), MiaE (COG4445), TcdA (COG1179), Bud32 (COG3642), Pcc1 (COG2892), MnmC (COG4121), MnmE (COG0486), MnmG (COG0445), PcnB (COG0617), QueA (COG0809), QueC (COG0603), QueD (COG0720), QueE (COG0602), QueFC (COG0780), QueG (COG1600), CCA1 (COG1746), Cgi121 (COG1617), Gcd14 (COG2519), Pus10 (COG1258), SEN2 (COG1676), SelU (COG2603), TadA (COG0590), Tan1 (COG1818), Thg1 (COG4021), TiaS (COG1571), TmcA (COG1444), TmcAL (COG1323), Trm4 (COG0144), Trm5 (COG2520), Trm7 (COG0293), TrmFO (COG1206), TrmJ (COG0565), CmoB (COG0500), CmoM (COG2227), TrmK (COG2384), TrmL (COG0219), TrmN6 (COG4123), TrmO (COG1720), TrmR (COG4122), TrmY (COG1901), Trm1 (COG1867), Trm10 (COG2419), Trm14 (COG0116), TruA (COG0101), TruD (COG0585), Tyw1 (COG0731), Tyw3 (COG1590),  (COG2117)
